Butanoate metabolism - Arthrobacter agilis
KEGG pathway aagi00650
Organism: Arthrobacter agilis (Prokaryotes > Bacteria > Actinomycetota > Arthrobacter)
Derived from the reference map by orthology, which does not show that the pathway is active here.
Class: Metabolism > Carbohydrate metabolism

## GABA (gamma-Aminobutyrate) shunt (module M00027, partly present)
Step 1: L-Glutamate => 4-Aminobutanoate. Reaction R00261. No gene is listed for this step.
Step 2: 4-Aminobutanoate <=> Succinate semialdehyde. 4-Aminobutanoate + 2-Oxoglutarate <=> Succinate semialdehyde + L-Glutamate (R01648, EC 2.6.1.19). Catalysed by 4-aminobutyrate aminotransferase / (S)-3-amino-2-methylpropionate transaminase / 5-aminovalerate transaminase: gabT (NCTC2676_1_02457).
Step 3: Succinate semialdehyde => Succinate. Succinate semialdehyde + NAD+ + H2O <=> Succinate + NADH + H+ (R00713, EC 1.2.1.16). Catalysed by succinate-semialdehyde dehydrogenase / glutarate-semialdehyde dehydrogenase: gabD (NCTC2676_1_00789). Alternatively: Succinate semialdehyde + NADP+ + H2O <=> Succinate + NADPH + H+ (R00714, EC 1.2.1.16, 1.2.1.79). Catalysed by succinate-semialdehyde dehydrogenase / glutarate-semialdehyde dehydrogenase: gabD.

## Further reactions
Acetyl-CoA <=> Acetoacetyl-CoA. 2 Acetyl-CoA <=> CoA + Acetoacetyl-CoA (R00238, EC 2.3.1.9). Catalysed by acetyl-CoA C-acetyltransferase: fadI (NCTC2676_1_01346), NCTC2676_1_02341.
Acetoacetate <=> Acetoacetyl-CoA. Succinyl-CoA + Acetoacetate <=> Succinate + Acetoacetyl-CoA (R00410, EC 2.8.3.5). Catalysed by 3-oxoacid CoA-transferase subunit A: scoA (NCTC2676_1_00933); 3-oxoacid CoA-transferase subunit B: scoB (NCTC2676_1_00934).
Succinate <=> Fumarate. Quinone + Succinate <=> Hydroquinone + Fumarate (R02164, EC 1.3.5.1). Catalysed by succinate dehydrogenase flavoprotein subunit: sdhA (NCTC2676_1_00718); succinate dehydrogenase iron-sulfur subunit: sdhB (NCTC2676_1_00717); succinate dehydrogenase cytochrome b subunit: NCTC2676_1_00720; succinate dehydrogenase membrane anchor subunit: NCTC2676_1_00719.
(R)-Malate <=> Pyruvate. (R)-Malate + NAD+ <=> Pyruvate + CO2 + NADH + H+ (R00215, EC 1.1.1.83). Catalysed by tartrate dehydrogenase/decarboxylase / D-malate dehydrogenase: dmlA (NCTC2676_1_02403).
Pyruvate => (S)-2-Acetolactate. (S)-2-Acetolactate + CO2 <=> 2 Pyruvate (R00226, EC 2.2.1.6). Catalysed by acetolactate synthase I/II/III large subunit: ilvB (NCTC2676_1_00538), ilvB1 (NCTC2676_1_01781), ilvG (NCTC2676_1_02841); acetolactate synthase I/III small subunit: ilvH (NCTC2676_1_01780).
Crotonoyl-CoA <=> (S)-3-Hydroxybutanoyl-CoA. (S)-3-Hydroxybutanoyl-CoA <=> Crotonoyl-CoA + H2O (R03026, EC 4.2.1.150). Catalysed by short-chain-enoyl-CoA hydratase: echA8_2 (NCTC2676_1_02520).
(S)-3-Hydroxybutanoyl-CoA <=> Acetoacetyl-CoA. (S)-3-Hydroxybutanoyl-CoA + NADP+ <=> Acetoacetyl-CoA + NADPH + H+ (R01976, EC 1.1.1.157). Catalysed by 3-hydroxybutyryl-CoA dehydrogenase: paaH (NCTC2676_1_00198), fadB2 (NCTC2676_1_02519).

## Compounds on the reference map, across all species
Pyruvate; Acetyl-CoA; L-Glutamate; 2-Oxoglutarate; Succinate; Succinyl-CoA; Fumarate; Methanol; Butanoyl-CoA; Acetoacetate; Acetone; Succinate semialdehyde; Butanoic acid; Acetoacetyl-CoA; 4-Aminobutanoate; (S)-3-Hydroxy-3-methylglutaryl-CoA; (R)-Malate; Diacetyl; (R)-Acetoin; Crotonoyl-CoA; 4-Hydroxybutanoic acid; (R)-3-Hydroxybutanoate; (S)-3-Hydroxybutanoyl-CoA; Maleic acid; Butanal; (S)-Acetoin; Propan-2-ol; Vinylacetyl-CoA; Glutaconyl-1-CoA; Butanoylphosphate; 2-Hydroxyglutarate; (R,R)-Butane-2,3-diol; (S,S)-Butane-2,3-diol; 2-Hydroxyglutaryl-CoA; (R)-3-Hydroxybutanoyl-CoA; (R)-3-((R)-3-Hydroxybutanoyloxy)butanoate; (S)-2-Acetolactate; 1-Butanol; Poly-beta-hydroxybutyrate; 3-Butynoate; 3-Butyn-1-al; 3-Butyn-1-ol; 4-Hydroxybutyryl-CoA; Methyl acetate; meso-2,3-Butanediol; Propane; Butane

## Related pathways
Glycolysis / Gluconeogenesis; Citrate cycle (TCA cycle); Alanine, aspartate and glutamate metabolism; Arginine and proline metabolism; Pyruvate metabolism; Vitamin B6 metabolism
